Inorganic Ion Transport and Metabolism in Rhizobium lusitanum P1 7
Subsystem of EMBL GEMs Rhizobium lusitanum P1 7, a genome-scale metabolic model of Rhizobium lusitanum P1 7. It holds 46 reactions and 42 genes.
The model file names no subsystems; reactions are grouped by the subsystem or pathway that their identifiers have in BiGG, VMH, KEGG or MetaCyc, so a group may be only a fragment of its pathway.

- Calcium [cytosol] + H+ [periplasm] => H+ [cytosol] + Calcium [periplasm]. Calcium (Ca+2) transport out via proton antiport (periplasm), encoded by WP_092576252.1.
- Calcium [cytosol] + Sodium [periplasm] <=> Sodium [cytosol] + Calcium [periplasm]. Calcium / sodium antiporter (1:1), no gene assigned.
- H+ [cytosol] + 2 Chloride [periplasm] => 2 Chloride [cytosol] + H+ [periplasm]. Chloride transport out via proton antiport (2:1) (periplasm), encoded by WP_037202573.1 or WP_092572904.1.
- 4 Cu+ + 4 H+ + O2 => 4 Cu2+ + 2 H2O in the periplasm. Cuprous Oxidase (Cu+1) (EC 1.16.3), encoded by WP_037194063.1 or WP_037196955.1.
- Cu2+ [periplasm] => Cu2+ [cytosol]. Copper transport in via permease (no H+), no gene assigned.
- ATP [cytosol] + Cu2+ [cytosol] + H2O [cytosol] => ADP [cytosol] + H+ [cytosol] + Phosphate [cytosol] + Cu2+ [periplasm]. Copper (Cu+2) ABC transporter (periplasm) (EC 3.6.3.4), encoded by WP_092575235.1 or WP_092577380.1.
- Enterochelin + UDPglucose => H+ + UDP + Enterobactin monoglycosylated in the cytosol. Glycosyl transferase, no gene assigned.
- UDPglucose + Enterobactin monoglycosylated => H+ + UDP + Salmochelin-S4 in the cytosol. Glycosyl transferase, no gene assigned.
- Reduced FMN + Isethionic acid + O2 => FMN + Glycolaldehyde + H+ + H2O + Sulfite in the cytosol. FMNH2-dependent monooxygenase (EC 1.14.14.5), encoded by WP_037202492.1.
- Reduced FMN + Methanesulfonate + O2 => Formaldehyde + FMN + H+ + H2O + Sulfite in the cytosol. FMNH2-dependent monooxygenase (methanesulfonate) (EC 1.14.14.5), encoded by WP_037202492.1.
- Ethanesulfonate + Reduced FMN + O2 => Acetaldehyde + FMN + H+ + H2O + Sulfite in the cytosol. FMNH2-dependent monooxygenase (ethanesulfonate), encoded by WP_037202492.1.
- Butanesulfonate + Reduced FMN + O2 => Butanal + FMN + H+ + H2O + Sulfite in the cytosol. FMNH2-dependent monooxygenase (butanesulfonate) (EC 1.14.14.5), encoded by WP_037202492.1.
- Reduced FMN + O2 + Sulfoacetate => FMN + Glyoxylate + H+ + H2O + Sulfite in the cytosol. FMNH2-dependent monooxygenase (sulfoacetate), encoded by WP_037202492.1.
- Enterochelin [periplasm] + H+ [periplasm] => H+ [cytosol] + Enterochelin [extracellular space]. Enterochelin transport (secretion periplasm), encoded by WP_037194178.1 or WP_092574556.1.
- ATP [cytosol] + H2O [cytosol] + Hg2+ [cytosol] => ADP [cytosol] + H+ [cytosol] + Phosphate [cytosol] + Hg2+ [periplasm]. Mercury (Hg+2) ABC transporter (periplasm), encoded by WP_092575235.1.
- Hg2+ [cytosol] + H+ [periplasm] => H+ [cytosol] + Hg2+ [periplasm]. Mercury (Hg+2) transport out via proton antiport (periplasm), encoded by WP_092576331.1.
- Magnesium [periplasm] => Magnesium [cytosol]. Magnesium (+2) transport in via diffusion, encoded by WP_092572957.1.
- ATP [cytosol] + H2O [cytosol] + Magnesium [periplasm] => ADP [cytosol] + H+ [cytosol] + Magnesium [cytosol] + Phosphate [cytosol]. Magnesium (Mg+2) ABC transporter (ubtake, periplasm) (EC 3.6.3.2), encoded by WP_037191358.1 or WP_037193786.1.
- Mn2+ [cytosol] + H+ [periplasm] => H+ [cytosol] + Mn2+ [periplasm]. Manganese (Mn+2) transport out via proton antiport (periplasm), encoded by WP_047638836.1 or WP_092576331.1 or WP_092577581.1.
- ATP [cytosol] + H2O [cytosol] + Molybdate [periplasm] => ADP [cytosol] + H+ [cytosol] + Molybdate [cytosol] + Phosphate [cytosol]. Molybdate transport via ABC system (periplasm) (EC 3.6.3.29), encoded by (WP_092573079.1 and WP_092573080.1 and WP_092573081.1) or (WP_037191660.1 and WP_037191662.1 and WP_037191664.1 and WP_037191666.1).
- Sodium [cytosol] + H+ [periplasm] => H+ [cytosol] + Sodium [periplasm]. Sodium transport out via proton antiport (cytoplasm to periplasm), encoded by WP_051963315.1 or WP_081938688.1 or WP_092576252.1.
- Ammonium [periplasm] <=> Ammonium [cytosol]. Ammonia reversible transport (periplasm), encoded by WP_037196900.1 (can also be spontaneous).
- O2 [periplasm] <=> O2 [cytosol]. O2 transport via diffusion (periplasm), spontaneous (no gene).
- H+ [periplasm] + Phosphate [periplasm] <=> H+ [cytosol] + Phosphate [cytosol]. Phosphate reversible transport via symport (periplasm), encoded by WP_037200890.1.
- ATP [cytosol] + H2O [cytosol] + Phosphate [periplasm] => ADP [cytosol] + H+ [cytosol] + 2 Phosphate [cytosol]. Phosphate transport via ABC system (uptake, periplasm) (EC 3.6.3.27), encoded by WP_037194178.1 and WP_037194180.1 and WP_047553356.1 and WP_051963349.1.
- H+ [periplasm] + Salmochelin-S4 [periplasm] => H+ [cytosol] + Salmochelin-S4 [extracellular space]. Salmochelin S4 transport secretion periplasm, no gene assigned.
- ATP [cytosol] + H2O [cytosol] + Sulfate [periplasm] => ADP [cytosol] + H+ [cytosol] + Phosphate [cytosol] + Sulfate [cytosol]. Sulfate transport via ABC system (periplasm) (EC 3.6.3.25), encoded by (WP_092573079.1 and WP_092573080.1 and WP_092573081.1) or (WP_037191660.1 and WP_037191662.1 and WP_037191664.1 and WP_037191666.1).
- ATP [cytosol] + H2O [cytosol] + Thiosulfate [periplasm] => ADP [cytosol] + H+ [cytosol] + Phosphate [cytosol] + Thiosulfate [cytosol]. Thiosulfate transport via ABC system (periplasm) (EC 3.6.3.25), encoded by WP_037191660.1 and WP_037191662.1 and WP_037191664.1 and WP_037191666.1.
- ATP [cytosol] + Cadmium [cytosol] + H2O [cytosol] => ADP [cytosol] + H+ [cytosol] + Phosphate [cytosol] + Cadmium [periplasm]. Cadmium (Cd+2) ABC transporter (periplasm) (EC 3.6.3.46), encoded by WP_092575235.1.
- Cadmium [periplasm] => Cadmium [cytosol]. Cadmium (+2) transport in via permease (no H+), no gene assigned.
- Cadmium [cytosol] + H+ [periplasm] => H+ [cytosol] + Cadmium [periplasm]. Cadmium (Cd+2) transport out via proton antiport (periplasm), encoded by WP_047638836.1 or WP_092576331.1 or WP_092577581.1.
- ATP [cytosol] + Co2+ [cytosol] + H2O [cytosol] => ADP [cytosol] + H+ [cytosol] + Phosphate [cytosol] + Co2+ [periplasm]. Cobalt (Co+2) ABC transporter (periplasm), encoded by WP_092575235.1.
- Co2+ [periplasm] => Co2+ [cytosol]. Cobalt transport in via permease (no H+), encoded by WP_092572957.1.
- Co2+ [cytosol] + H+ [periplasm] => H+ [cytosol] + Co2+ [periplasm]. Cobalt (Co+2) transport out via proton antiport (periplasm), encoded by WP_047638836.1 or WP_092576331.1 or WP_092577581.1.
- ATP [cytosol] + H2O [cytosol] + Fe2+ [periplasm] => ADP [cytosol] + Fe2+ [cytosol] + H+ [cytosol] + Phosphate [cytosol]. Iron (II) transport via ABC system (periplasm), encoded by WP_037197466.1.
- Fe2+ [cytosol] + H+ [periplasm] => H+ [cytosol] + Fe2+ [periplasm]. Iron (Fe+2) transport out via proton antiport (periplasm), encoded by WP_092576331.1.
- 4 Fe2+ + 4 H+ + O2 => 4 Fe3+ + 2 H2O in the periplasm. Ferroxidase (EC 1.16.3.1), encoded by WP_037194063.1 or WP_037196955.1.
- ATP [cytosol] + H2O [cytosol] + Potassium [periplasm] => ADP [cytosol] + H+ [cytosol] + Potassium [cytosol] + Phosphate [cytosol]. Potassium ABC transporter (periplasm) (EC 3.6.3.12), encoded by WP_037191680.1 and WP_037191682.1 and WP_037191684.1.
- Potassium [cytosol] + H+ [periplasm] => H+ [cytosol] + Potassium [periplasm]. Potassium transport out via proton antiport (periplasm), encoded by WP_037200834.1 or WP_037203213.1 or WP_081938688.1 or WP_092576252.1 or WP_092577603.1.
- H+ [periplasm] + Potassium [periplasm] => H+ [cytosol] + Potassium [cytosol]. Potassium transport in via proton symport (periplasm), encoded by WP_037198503.1.
- ATP [cytosol] + H2O [cytosol] + Nickel [cytosol] => ADP [cytosol] + H+ [cytosol] + Phosphate [cytosol] + Nickel [periplasm]. Nickle (Ni+2) ABC transporter (periplasm) (EC 3.6.3.24), encoded by WP_092575235.1.
- Nickel [periplasm] => Nickel [cytosol]. Nickel (+2) transport in via permease (no H+), encoded by WP_092572957.1.
- Nickel [cytosol] + H+ [periplasm] => H+ [cytosol] + Nickel [periplasm]. Nickle (Ni+2) transport out via proton antiport (periplasm), encoded by WP_047638836.1 or WP_092576331.1 or WP_092577581.1.
- ATP [cytosol] + H2O [cytosol] + Zinc [cytosol] => ADP [cytosol] + H+ [cytosol] + Phosphate [cytosol] + Zinc [periplasm]. Zinc (Zn+2) ABC transporter, efflux (periplasm) (EC 3.6.3.5), encoded by WP_092575235.1 or WP_092577022.1.
- ATP [cytosol] + H2O [cytosol] + Zinc [periplasm] => ADP [cytosol] + H+ [cytosol] + Phosphate [cytosol] + Zinc [cytosol]. Zinc (Zn+2) transport via ABC system (periplasm) (EC 3.6.3.5), encoded by WP_092573879.1 and WP_092573881.1 and WP_092573883.1.
- Zinc [cytosol] + H+ [periplasm] => H+ [cytosol] + Zinc [periplasm]. Zinc (Zn+2) transport out via proton antiport (periplasm), encoded by WP_047638836.1 or WP_092576331.1 or WP_092577581.1.